Ethanolamine degradation in Cryptosporangium aurantiacum

Class: Amine and polyamine degradation. Proteins placed by automatic annotation (unreviewed entries).

Member: ethanolamine ammonia-lyase (EC 4.3.1.7). Genes: eutC (SAMN05443668_13044, A0A1M7RP12), eutB (SAMN05443668_13045, A0A1M7RPB1)
  ethanolamine = acetaldehyde + NH4(+) [RHEA:15313]
